XMP biosynthesis via de novo pathway in Halalkaliarchaeum desulfuricum

Class: Purine metabolism. Proteins placed by automatic annotation (unreviewed entries).

Sub-pathway: XMP from IMP
Step 1 of 1: IMP dehydrogenase (EC 1.1.1.205). Genes: guaB2 (AArcSl_3129, A0A343TNR4)
  IMP + NAD(+) + H2O = XMP + NADH + H(+) [RHEA:11708]
